XMP biosynthesis via de novo pathway in Candidatus Nitrosopumilus sediminis

Class: Purine metabolism. Proteins placed by automatic annotation (unreviewed entries).

Sub-pathway: XMP from IMP
Step 1 of 1: IMP dehydrogenase (EC 1.1.1.205). Genes: guaB (NSED_00660, K0B8Z9)
  IMP + NAD(+) + H2O = XMP + NADH + H(+) [RHEA:11708]
